Regulon: 495258 targets
Species: Arabidopsis lyrata
Database: PlantRegMap
Method: promoter scan with the factor's binding motif, no further support

Genes with the motif in their promoter (306):
314206 316675 316712 317449 318977 319536 319832 320571 320708 322445 322448 322596 324236 324296 324725 325951 327458 329112 329916 332107 333169 333307 341089 342068 342127
342622 342831 343793 345468 345804 346013 347712 349656 352092 352903 353011 353562 354949 354992 355779 355832 358997 470372 470504 471047 471060 471074 471431 471555 471709
472286 472745 473051 473366 473593 473639 473664 473911 474096 474271 474806 474808 474915 475064 475080 475162 475836 476652 476819 476868 476988 477038 477051 477053 477490
477531 478172 478212 478227 478229 478268 478296 478337 478339 478575 478590 478591 478718 479149 479347 479750 480192 480636 480637 480858 481030 481434 481571 481640 481882
482083 482168 482294 482978 483047 483263 483552 483969 484021 484390 484877 484897 484900 485660 485876 486169 486240 486783 486784 486833 486926 486976 487077 487467 487479
487625 487652 487711 487861 488158 488814 489289 489868 490510 490543 490564 490986 491018 491077 491124 491190 491213 491951 492139 492327 492346 492542 492985 493176 493198
493294 493634 493781 493891 494982 495072 495395 495654 495754 495841 495916 496103 496497 497109 497239 497529 887307 887445 887641 888142 888198 889834 890114 891380 891581
891681 891703 892159 893032 893682 894515 894583 894965 896947 897114 897578 897712 897839 898746 899886 900381 902862 903400 904420 904679 904726 905516 905519 905521 905526
905724 905735 906238 909435 909874 910083 912586 913285 913407 914113 914792 915255 916168 916489 916756 916865 917300 917545 918094 918702 919238 919346 919401 919718 920338
920494 920509 921217 921631 922213 922245 923061 923433 924232 924354 925862 926295 926701 927106 928115 928294 928455 929096 929230 929374 929517 929544 929651 929919 930449
930912 931062 931362 931831 933782 933791 934672 934925 936415 936873 937701 937918 938547 938718 938721 939070 939179 939454 940156 940600 941316 941394 941831 942505 942732
943349 943726 943763 943837 943948 944399 944668 944690 945353 945967 946316 946795 947463 947578 948060 948494 948513 948566 948901 949060 949118 949463 949500 949931 950101
950492 950508 951069 951806 952442 952549
